GDP-alpha-D-mannose biosynthesis in Eudyptes filholi

Class: Nucleotide-sugar biosynthesis. Proteins placed by automatic annotation (unreviewed entries).

Sub-pathway: alpha-D-mannose 1-phosphate from D-fructose 6-phosphate
Step 1 of 2: mannose-6-phosphate isomerase (EC 5.3.1.8). Genes: MPI (FQV13_0004298, A0A8K0FS54)
  D-mannose 6-phosphate = D-fructose 6-phosphate [RHEA:12356]
Step 2 of 2: phosphomannomutase (EC 5.4.2.8). Genes: PMM2 (FQV13_0013574, A0A8K0BEC8)
  alpha-D-mannose 1-phosphate = D-mannose 6-phosphate [RHEA:11140]
